Organism: Mesorhizobium metallidurans STM 2683. Proteins placed by automatic annotation (unreviewed entries).

Sub-pathway: L-glutamate from L-proline
Step 2 of 2: L-glutamate gamma-semialdehyde dehydrogenase (EC 1.2.1.88); proline dehydrogenase (EC 1.5.5.2). Genes: putA (MESS2_580026, M5EU99)
  L-glutamate 5-semialdehyde + NAD(+) + H2O = L-glutamate + NADH + 2 H(+) [RHEA:30235]
  L-proline + a quinone = (S)-1-pyrroline-5-carboxylate + a quinol + H(+) [RHEA:23784]

Pathway: L-proline degradation into L-glutamate (amino-acid degradation) in Mesorhizobium metallidurans STM 2683.
